Organism: Liquorilactobacillus sucicola DSM 21376 = JCM 15457. Proteins placed by automatic annotation (unreviewed entries).

Sub-pathway: formate from pyruvate
Step 1 of 1: formate C-acetyltransferase (EC 2.3.1.54). Genes: FD15_GL001425 (A0A0R2DWV0)
  formate + acetyl-CoA = pyruvate + CoA [RHEA:11844]

Pathway: pyruvate fermentation (fermentation) in Liquorilactobacillus sucicola DSM 21376 = JCM 15457.
